Organism: Alaudala cheleensis. Proteins placed by automatic annotation (unreviewed entries).

Member: cholesterol monooxygenase (side-chain-cleaving) (EC 1.14.15.6). Genes: Cyp11a1 (ALACHE_R13343, A0A7L2BVR7)
  6 reduced [adrenodoxin] + cholesterol + 3 O2 + 6 H(+) = 4-methylpentanal + pregnenolone + 6 oxidized [adrenodoxin] + 4 H2O [RHEA:35739]

Pathway: C21-steroid hormone metabolism (lipid metabolism) in Alaudala cheleensis.
